N(7)-methylguanine-tRNA biosynthesis in Rhizobium gallicum bv. gallicum R602sp

Class: tRNA modification. Proteins placed by automatic annotation (unreviewed entries).

Member: tRNA (guanine(46)-N(7))-methyltransferase (EC 2.1.1.33). Genes: trmB (RGR602_CH00398, A0A0B4WW03)
  guanosine(46) in tRNA + S-adenosyl-L-methionine = N(7)-methylguanosine(46) in tRNA + S-adenosyl-L-homocysteine [RHEA:42708]
